lotaustralin biosynthesis

Organism: Manihot esculenta
Source: CassavaCyc table of unknown date (computationally predicted pathway/genome database)

Identifier: PWY-5990
Pathway class: Cyanogenic Glucoside Biosynthesis
Part of: superpathway of linamarin and lotaustralin biosynthesis
Expected taxonomic range: Papaveraceae; Linaceae; Fabaceae; Euphorbiaceae; Asteraceae
Expected taxonomic range: Papaveraceae; Linaceae; Fabaceae; Euphorbiaceae; Asteraceae
References: PMID 1727632, 10636899, 15122013, 5417265

Summary (from the reference record of this pathway):
Lotaustralin is a cyanogenic glycoside. Cyanogenic glycosides are β-glycosides of α-hydroxinitriles. They are derived from amino acids, including tyrosine, phenylalanine, valine, leucine, isoleucine, and cyclopentenyl-glycine. Cyanogenic glycosides present in more than 2500 plant species, including the economically important plants cassava, sorghum, flax and lotus. This group of compounds is involved in seed germination and plant defense. Generally, a particular cyanogenic glycoside occurs only in one or two plant families, and conversely, only one or two cyanogenic glycosides are present in a given plant. However, the isoleucine-derived lotaustralin and valine-derived linamarin have a broader distribution in the plant kingdom. They have been reported in five plant families, and co-exist in lotus, flax and cassava. The biosynthesis pathway of lotaustralin is analogous to linamarin biosynthesis. In Lotus japonicus, lotaustralin and linamarin are synthesized and stored in young growing tissues like seedlings, apical leaves and stems. They are not transported to other tissues. Roots and dry seeds contain no detectable cyanogenic glucosides. However in cassava, both cyanogenic glucosides are found in all parts of the plant.

Reaction steps:
1. L-isoleucine + a reduced [NADPH-hemoprotein reductase] + dioxygen => N-hydroxy-L-isoleucine + an oxidized [NADPH-hemoprotein reductase] + H2O + H+ (EC 1.14.13.117; RXN-9636)
   enzyme: isoleucine N-monooxygenase, encoded by CYP79D2, CYP79D1
2. N-hydroxy-L-isoleucine + a reduced [NADPH-hemoprotein reductase] + dioxygen => N,N-dihydroxy-L-isoleucine + an oxidized [NADPH-hemoprotein reductase] + H2O (EC 1.14.13.117; RXN-9638)
   enzyme: N-hydroxyisoleucine N-monooxygenase, encoded by CYP79D2, CYP79D1
3. H+ + N,N-dihydroxy-L-isoleucine => (E)-2-methylbutanal oxime + CO2 + H2O (RXN-9639)
   enzyme: N,N-dihydroxy-L-isoleucine decarboxylase, encoded by CYP79D1, CYP79D2
4. (E)-2-methylbutanal oxime => (Z)-2-methylbutanal oxime (RXN-9640)
   enzyme: 2-methylbutanal oxime cis-trans isomerase, encoded by CYP79D2, CYP79D1
5. (Z)-2-methylbutanal oxime => 2-methylbutanenitrile + H2O (EC 1.14.13.-; RXN-9641)
   enzyme: (Z)-2-methylbutanal-oxime dehydratase, encoded by CYP71E7
   enzyme: AT5G25130, encoded by Manes.12G132800, Manes.12G132900, Manes.13G021200
6. 2-methylbutanenitrile + a reduced [NADPH-hemoprotein reductase] + dioxygen => 2-hydroxy-2-methylbutanenitrile + H2O + an oxidized [NADPH-hemoprotein reductase] (EC 1.14.13.-; RXN-9642)
   enzyme: 2-methylbutyronitrile hydroxylase, encoded by CYP71E7, Manes.12G132800, Manes.12G132900, Manes.13G021200
7. UDP-α-D-glucose + 2-hydroxy-2-methylbutanenitrile => lotaustralin + UDP + H+ (EC 2.4.1.63; RXN-9643)
   no enzyme is linked to this step in the database

Genes (6): CYP79D2, CYP79D1, CYP71E7, Manes.12G132800, Manes.12G132900, Manes.13G021200
